Organism: Quercus lobata
Source: MapMan bin assignment (PLAZA 5.0)

Genes assigned to this bin (4):
- LOC115962443 (thioredoxin H-type-like)
- LOC115974417 (thioredoxin H-type-like)
- LOC115974418 (thioredoxin H-type-like)
- TRX1 (thioredoxin H-type 1)

MapMan bin: Protein modification > S-nitrosylation > protein-S-nitrosothiol reductase (TRX5)
Identifier: 18.7.2
Parent bin: Protein modification > S-nitrosylation
